Clusters of the STRING functional association network
Organism: Gallus gallus

Rad51B-Rad51C-Rad51D-XRCC2 complex: XRCC2, RAD51C, RAD51D, XRCC3, RAD51B
Double-strand break repair via synthesis-dependent strand annealing, and DNA2/NAM7 helicase-like, C-terminal: DNA2, EXO1, RAD54L, RAD51, RAD52, WRN
Mre11 complex, and BRCA1-BARD1 complex: BRCA1, BARD1, RBBP8, MRE11, RAD50, NBN
RecQ family helicase-topoisomerase III complex, and DNA replication factor A complex: RPA2, RPA1, TOP3A, RMI2, BLM, RPA3, RMI1
Checkpoint clamp complex, and ATR-ATRIP complex: RAD9A, TOPBP1, ATRIP, RAD1, HUS1, RAD9B
Mixed, incl. Slx1-Slx4 complex, and Regulation of histone H3-K27 acetylation: PAXIP1, TP53BP1, LOC101748706, PWWP2A, ENSGALP00000065485, SLF1
Mixed, incl. Error-prone translesion synthesis, and DNA/DNA annealing activity: RECQL5, MAD2L2, RTEL1, RAD18, RADX, PIF1, EXD2, RPL37A, ZRANB3, SHPRH, WRNIP1, RECQL, POLK, REV3L, ZRANB3-2, PRIMPOL, REV1, FBXO18
Mixed, incl. DNA/DNA annealing activity, and Single-stranded DNA helicase activity: RECQL5, RTEL1, RADX, PIF1, EXD2, RPL37A, ZRANB3, WRNIP1, RECQL, ZRANB3-2, PRIMPOL, FBXO18
DNA/DNA annealing activity, and DNA primase activity: RADX, RPL37A, ZRANB3, RECQL, ZRANB3-2, PRIMPOL
Translesion synthesis by DNA polymerases bypassing lesion on DNA template, and Zeta DNA polymerase complex: MAD2L2, RAD18, SHPRH, POLK, REV3L, REV1
Mixed, incl. Ribosomal protein S10 domain, and Ribosomal small subunit assembly: RPS20, EIF1AX, ARL6IP1, MRPS7, MTIF3
Fanconi Anemia Pathway, and Beta-galactosidase activity: FANCA, FANCG, FANCE, FANCF, FANCD2, FANCI, FANCC, FANCB, HES1, UBE2T, FANCL, FAAP100, HES4, FAAP24, FANCM
Fanconi Anemia Pathway: FANCA, FANCG, FANCE, FANCF, FANCD2, FANCI, FANCC, FANCL, FAAP100, FANCM
Fanconi anaemia nuclear complex, and RuvA domain 2-like: FANCA, FANCG, FANCD2, FANCC, FANCM
DNA repair complex, and Transcription-coupled nucleotide-excision repair: ERCC4, PMS2, ERCC6, XPC, MSH2, MLH3, NHEJ1, MSH4, DCLRE1C, RAD23B, MSH3, XRCC4, LIG4, ERCC5, BIVM, ZSWIM7, MSH6, XPA, MLH1, RAD23A, LOC101748521, XRCC6, PMS1, PRKDC, C9orf142, XRCC5, ERCC8
Mismatched DNA binding, and Nonhomologous end joining complex: PMS2, MSH2, MLH3, NHEJ1, MSH4, DCLRE1C, MSH3, XRCC4, LIG4, MSH6, MLH1, LOC101748521, XRCC6, PMS1, PRKDC, C9orf142, XRCC5
Mismatch repair complex: PMS2, MSH2, MSH3, MSH6, MLH1
Nonhomologous end joining complex: DCLRE1C, LIG4, XRCC6, PRKDC, XRCC5
Nucleotide-excision repair factor 1 complex, and Double-strand break repair via classical nonhomologous end joining: ERCC4, ERCC6, ERCC5, XPA, ERCC8
Mixed, incl. Holliday junction resolvase complex, and Slx1-Slx4 complex: EME2, EME1, SLX4IP, GEN1, EEPD1, SLX4
Activation of the pre-replicative complex, and Regulation of DNA-directed DNA polymerase activity: CDC45, CLSPN, ATAD5, MCM2, CDC7, GINS1, TM4SF19, POLE, ORC2, DBF4, MCM8, ORC1, ORC4, MCM5, MCM4, GMNN, CDT1, RFC1, MCM9, ORC3, PRIM2, MCM3, RFC3, MCM6, MCMBP, POLE3, CHTF18, POLE4, TIPIN, PRIM1, FEN1, POLA2, DSCC1, ORC6, WDHD1, POLE2, CHTF8, RFC2, RNASEH2B, GINS2, MCM10, GINS3, RFC5, RFC4, PCNA, ENSGALP00000065015, CDC6, POLA1, LIG1, RNASEH2A, ENSGALP00000069303, RAD17, TIMELESS, ORC5
Activation of the pre-replicative complex, and GINS complex: CDC45, CLSPN, MCM2, CDC7, GINS1, TM4SF19, POLE, ORC2, DBF4, MCM8, ORC1, ORC4, MCM5, MCM4, GMNN, CDT1, MCM9, ORC3, PRIM2, MCM3, MCM6, MCMBP, POLE3, POLE4, TIPIN, PRIM1, POLA2, ORC6, WDHD1, POLE2, GINS2, MCM10, GINS3, ENSGALP00000065015, CDC6, POLA1, ENSGALP00000069303, TIMELESS, ORC5
Activation of the pre-replicative complex, and GINS complex: CDC45, CLSPN, MCM2, CDC7, GINS1, ORC2, DBF4, MCM8, ORC1, ORC4, MCM5, MCM4, GMNN, CDT1, MCM9, ORC3, MCM3, MCM6, MCMBP, TIPIN, ORC6, WDHD1, GINS2, MCM10, GINS3, CDC6, POLA1, ENSGALP00000069303, TIMELESS, ORC5
CMG complex, and MCM8-MCM9 complex: CDC45, CLSPN, MCM2, GINS1, MCM8, MCM5, MCM4, MCM9, MCM3, MCM6, MCMBP, TIPIN, WDHD1, GINS2, GINS3, POLA1, TIMELESS
CMG complex: CDC45, MCM2, GINS1, MCM5, MCM4, MCM3, MCM6, WDHD1, GINS2, GINS3, POLA1
CMG complex: CDC45, MCM2, MCM5, MCM4, MCM3, MCM6
CDC6 association with the ORC:origin complex, and DNA replication preinitiation complex assembly: CDC7, ORC2, DBF4, ORC1, ORC4, GMNN, CDT1, ORC3, ORC6, MCM10, CDC6, ORC5
CDC6 association with the ORC:origin complex: ORC2, ORC1, ORC4, ORC3, ORC6, CDC6, ORC5
DNA replication initiation, and Alpha DNA polymerase:primase complex: POLE, PRIM2, POLE3, POLE4, PRIM1, POLA2, POLE2, ENSGALP00000065015
Telomere C-strand (Lagging Strand) Synthesis, and Ribonuclease H2 complex: ATAD5, RFC1, RFC3, CHTF18, FEN1, DSCC1, CHTF8, RFC2, RNASEH2B, RFC5, RFC4, PCNA, LIG1, RNASEH2A, RAD17
DNA replication factor C complex: RFC1, RFC3, RFC2, RFC5, RFC4, RAD17
Ribonuclease H2 complex, and XPG-I domain: FEN1, RNASEH2B, PCNA, LIG1, RNASEH2A
DNA N-glycosylase activity, and Single strand break repair: NEIL1, APTX, LIG3, NTHL1, NEIL3, NEIL2, TRPC2L, MBD4, UNG, TOP1, TDG, MUTYH, POLB, TDP2, APLF, TDP1, TOP2B, ENSGALP00000069630, LOC112530162, ENSGALP00000070978, SMUG1, PNKP, TOP1MT, CHFR
Single strand break repair, and Topoisomerase: APTX, LIG3, TRPC2L, TOP1, POLB, TDP2, APLF, TDP1, TOP2B, ENSGALP00000069630, LOC112530162, ENSGALP00000070978, PNKP, TOP1MT, CHFR
Base-excision repair, gap-filling, and ERCC4-ERCC1 complex: LIG3, POLB, ENSGALP00000069630, LOC112530162, ENSGALP00000070978
Topoisomerase, and tyrosyl-DNA phosphodiesterase activity: TOP1, TDP2, TDP1, TOP2B, PNKP, TOP1MT
Formamidopyrimidine-DNA glycosylase H2TH domain, and Iron-sulpphur binding domain in DNA-(apurinic or apyrimidinic site) lyase (subfamily of ENDO3): NEIL1, NTHL1, NEIL3, NEIL2, MUTYH
Mixed, incl. Delta DNA polymerase complex, and SprT homologues.: HMCES, SPRTN, POLD3, TRAIP, RFWD3, POLD4
Translation initiation factor activity: EIF2D, EIF4H, EIF2B1, EIF3I, EIF4E3, EIF3J, MCTS1, EIF3A, EIF2B3, EIF2B2, EIF3M, EIF3L, EIF3D, PAIP1, EIF2S3, EIF5B, EIF4G2, CORO1B, PABPC1, EIF1, EIF2S2, DENR, EIF1B, EIF4G1, EIF2S1, TGM2-2, EIF2B4, EIF4G3, EIF2B5, EIF3E, EIF3F, EIF4A2, EIF3B, EIF3H, EIF5, EIF4B, EIF4E, EIF3G, ENSGALP00000069534, PABPC4
Telomere maintenance, and RNA-directed DNA polymerase: TERF2, TERF2IP, TERT, POT1, ENSGALP00000068158
